Tryptophan metabolism in Penicillium chrysogenum
Subsystem of Penicillium chrysogenum genome-scale model (ModelSEED/ModelSEEDDatabase), a genome-scale metabolic model of Penicillium chrysogenum. It holds 3 reactions.

1. 3-indoleacetonitrile aminohydrolase (r0752), EC 3.5.5.1
   2 H2O + indole-3-acetonitrile -> indole-3-acetate + NH3  (cytosol)

2. 3-hydroxyanthranilate:oxygen 3,4-oxidoreductase (decyclizing) (r0753), EC 1.13.11.6
   3-hydroxyanthranilate + O2 -> 2-amino-3-carboxymuconate semialdehyde  (cytosol)

3. indole-3-acetamide hydro-lyase (r0754), EC 4.2.1.84
   H2O + indole-3-acetonitrile -> indole-3-acetamide  (cytosol)